MapMan bin: Multi-process regulation > SnRK1-kinase regulatory system > SnRK1 protein kinase complex > regulatory subunit betagamma
Species: Marchantia polymorpha
Database: MapMan bin assignment (MapMan store resource 538)
Identifier: 27.3.1.4
Parent bin: Multi-process regulation > SnRK1-kinase regulatory system > SnRK1 protein kinase complex

Genes assigned to this bin (1):
- mapoly0051s0005
